# gyrate atrophy pathway

Organism: Mus musculus
Source: Rat Genome Database Pathway Ontology annotations
Evidence codes: ISO sequence orthology

A progressive atrophy of the choroid and retina resulting from alterations in amino acid metabolic pathways involving ornithine aminotransferase enzyme.

Genes annotated directly: ISO from SMPDB (20):
Aldh4a1 Arg1 Asl Ass1 Ckb Cps1 Dao Eprs1 Gamt Gatm Glud1 Got1 Nos1 Oat Otc P4ha3 Prodh Pycr2 Rars2 Slc25a15

Identifier: PW:0001807
Parent terms: is a sensory system disease pathway
